Type V secretion system in Truepera radiovictrix DSM 17093

Genome GCF_000092425.1 (Deinococcota); 1 of 4 orthologous groups present.

- TamB, Autotransporter translocation and assembly protein TamB (COG2911): TRAD_RS04990 (WP_013177499.1, 3080 aa)
Not found in this genome: FhaC (COG2831), Hia (COG5295), EstA (COG5571)
